Organism: Cucurbita maxima. Proteins placed by automatic annotation (unreviewed entries).

Member: 15-cis-phytoene desaturase (EC 1.3.5.5). Genes: LOC111470788 (A0A6J1I7T0), LOC111479159 (A0A6J1IW75)
  2 a plastoquinone + 15-cis-phytoene = 9,9',15-tri-cis-zeta-carotene + 2 a plastoquinol [RHEA:30287]
Member: 9,9'-di-cis-zeta-carotene desaturase (EC 1.3.5.6). Genes: LOC111495951 (A0A6J1KNZ4)
  9,9'-di-cis-zeta-carotene + 2 a quinone = 7,7',9,9'-tetra-cis-lycopene + 2 a quinol [RHEA:30955]
Member: prolycopene isomerase (EC 5.2.1.13). Genes: LOC111498600 (A0A6J1L2T5)
  7,7',9,9'-tetra-cis-lycopene = all-trans-lycopene [RHEA:30971]

Pathway: lycopene biosynthesis (carotenoid biosynthesis) in Cucurbita maxima.
